CTP biosynthesis via salvage pathway in Rhagologus leucostigma

Class: Pyrimidine metabolism. Proteins placed by automatic annotation (unreviewed entries).

Sub-pathway: CTP from cytidine
Step 1 of 3: uridine/cytidine kinase (EC 2.7.1.48). Genes: Uckl1_1 (RHALEU_R06814, A0A7K8BXQ5), Uck2 (RHALEU_R08008, A0A7K8BZP0), Uck1 (RHALEU_R02283, A0A7K8C730)
  cytidine + ATP = CMP + ADP + H(+) [RHEA:24674]
  uridine + ATP = UMP + ADP + H(+) [RHEA:16825]
